Organism: Hymenobacter polaris. Proteins placed by automatic annotation (unreviewed entries).

Sub-pathway: (R)-pantoate from 3-methyl-2-oxobutanoate
Step 1 of 2: 3-methyl-2-oxobutanoate hydroxymethyltransferase (EC 2.1.2.11). Genes: panB (HHL22_05020, A0A7Y0FLM2)
  (6R)-5,10-methylene-5,6,7,8-tetrahydrofolate + 3-methyl-2-oxobutanoate + H2O = 2-dehydropantoate + (6S)-5,6,7,8-tetrahydrofolate [RHEA:11824]

Sub-pathway: beta-alanine from L-aspartate
Step 1 of 1: aspartate 1-decarboxylase (EC 4.1.1.11). Genes: panD (HHL22_10760, A0A7Y0FMR3)
  L-aspartate + H(+) = beta-alanine + CO2 [RHEA:19497]

Sub-pathway: (R)-pantothenate from (R)-pantoate and beta-alanine
Step 1 of 1: pantoate--beta-alanine ligase (AMP-forming) (EC 6.3.2.1). Genes: panC (HHL22_16825, A0A7Y0FNR8)
  (R)-pantoate + beta-alanine + ATP = (R)-pantothenate + AMP + diphosphate + H(+) [RHEA:10912]

Pathway: (R)-pantothenate biosynthesis (cofactor biosynthesis) in Hymenobacter polaris.
